AGORA2 Clostridium sticklandii DSM 519: Glyoxylate and dicarboxylate metabolism
Organism: Clostridium sticklandii DSM 519
5 reactions and 6 genes.

1. formamidase, EC 3.5.1.49
   Formamide + Water -> Formate + Ammonium  (cytosol)

2. Formate Dehydrogenase, EC 1.2.1.2
   Formate + Nicotinamide adenine dinucleotide -> Carbon dioxide + Nicotinamide adenine dinucleotide - reduced  (cytosol)
   Genes: g.1828.peg.362 or g.1828.peg.2137

3. Glyoxylate Oxidase
   glyoxylate + Water + Nicotinamide adenine dinucleotide -> 2 proton + Nicotinamide adenine dinucleotide - reduced + oxalate(2-)  (cytosol)
   Genes: g.1828.peg.2211

4. Glycerate Kinase, EC 2.7.1.165, 2.7.1.31
   ATP + D-glycerate -> D-Glycerate 2-phosphate + ADP + proton  (cytosol)
   Genes: g.1828.peg.1744

5. L(+)-tartrate dehydratase, EC 4.2.1.32
   L-tartrate -> Water + Oxaloacetate  (cytosol)
   Genes: g.1828.peg.839 or g.1828.peg.273